# Pawr
Organism: Rattus norvegicus (translated from human by orthology)
Identifier: A0A8I6A135

Regulation collected from pathway and interaction resources:
- Dapk3 (Death-associated protein kinase 3) acts on Pawr [HINT, HPRD, Lit-BM-17, PhosphoPoint, SPIKE, Sparser; PMID 12917339, 15001356, 10602480, 19625447]
- Prkcz (Protein kinase C zeta type) acts on Pawr [HINT, HPRD, InnateDB, Lit-BM-17, PhosphoPoint, Wang; PMID 16209943, 8797824, 11755531]
- Akt1 (RAC-alpha serine/threonine-protein kinase) inhibits Pawr [InnateDB, SIGNOR; PMID 16209943, 21555373]
- Fbxo45 inhibits Pawr [BioGRID, SIGNOR; PMID 28625975, 24992930]
- Csnk2a1 (Casein kinase II subunit alpha) acts on Pawr [ELM, PhosphoSite, iPTMnet; PMID 24457960]
- Signalling regulators without a cited paper, each acts on Pawr: Prkci [PhosphoPoint]; Rock1 [PhosphoSite]
- Foxp3 regulates transcription of Pawr [HTRIdb; PMID 20554955]
- Hoxc11 represses transcription of Pawr [ExTRI, NTNU.Curated; PMID 24648347]
- Binding partners, no direction known: A0A0G2K863 [ELM, HINT, LMPID, Lit-BM-17; PMID 20561531]; F2r [Cui2007, Wang]; Hspa5 [HPRD, SPIKE; PMID 19632185]; Pawr [HINT, HPRD; PMID 11382383, 15090548]; Rras2 [HPRD, SPIKE; PMID 16169070]; Spsb2 [ELM, HINT, LMPID; PMID 20561531, 33961781]; Spsb4 [ELM, HINT, LMPID; PMID 20561531, 33961781]; Thap1 [HPRD, Lit-BM-17; PMID 12717420]